Molybdopterin biosynthesis in Thalassovita gelatinovora

Class: Cofactor biosynthesis. Proteins placed by automatic annotation (unreviewed entries).

Member: molybdopterin synthase (EC 2.8.1.12). Genes: moaE (TG4357_02245, A0A0P1FE75)
  2 [molybdopterin-synthase sulfur-carrier protein]-C-terminal-Gly-aminoethanethioate + cyclic pyranopterin phosphate + H2O = molybdopterin + 2 [molybdopterin-synthase sulfur-carrier protein]-C-terminal Gly-Gly + 2 H(+) [RHEA:26333]
Member: molybdopterin molybdotransferase (EC 2.10.1.1). Genes: moeA (TG4357_00221, A0A0P1FTJ9)
  adenylyl-molybdopterin + molybdate = Mo-molybdopterin + AMP + H(+) [RHEA:35047]
Member: GTP 3',8-cyclase (EC 4.1.99.22). Genes: moaA (TG4357_02739, A0A0P1FFS4)
  GTP + AH2 + S-adenosyl-L-methionine = (8S)-3',8-cyclo-7,8-dihydroguanosine 5'-triphosphate + 5'-deoxyadenosine + L-methionine + A + H(+) [RHEA:49576]
Member: cyclic pyranopterin monophosphate synthase (EC 4.6.1.17). Genes: moaC (TG4357_00222, A0A0N7LU66)
  (8S)-3',8-cyclo-7,8-dihydroguanosine 5'-triphosphate = cyclic pyranopterin phosphate + diphosphate [RHEA:49580]
Other members. Genes: TG4357_03575 (A0A0P1FK42), moaB (TG4357_02862, A0A0P1G333)
